MapMan bin: Redox homeostasis > glutathione-based redox regulation > glutathione degradation > deaminated-glutathione amidase
Species: Zostera marina
Database: MapMan bin assignment (PLAZA 5.0)
Identifier: 10.3.2.3
Parent bin: Redox homeostasis > glutathione-based redox regulation > glutathione degradation

Genes assigned to this bin (1):
- Zosma03g13410
